2008672.3 (emmamglass/ProbioticsAndWomensHealth): Drug metabolism - cytochrome P450
Organism: Avrilella dinanensis
4 reactions and 3 genes.
The model file names no subsystems; reactions are grouped by the subsystem or pathway that their identifiers have in BiGG, VMH, KEGG or MetaCyc, so a group may be only a fragment of its pathway.
Identifiers like hsi:BOX17_13615 are KEGG genes, often of other species, which seem to stand in for this genome's matching genes.

reaction | equation | compartment | EC | gene rule | PMID
rxn11808_c: 4-Glutathionyl Cyclophosphamide Hydrolase | Aldophosphamide + GSH <=> 4-Glutathionyl cyclophosphamide + H2O | cytosol | 2.5.1.18 | hsi:BOX17_13615 | -
rxn11834_c: 2-phenyl-1,3-propanediol monocarbamate:NAD+ oxidoreductase | 2-Phenyl-1,3-propanediol monocarbamate + NAD <=> 3-Carbamoyl-2-phenylpropionaldehyde + NADH + H+ | cytosol | 1.1.1.1 | bmyo:BG05_2495 or btw:BF38_4662 | -
rxn11838_c: 4-hydroxy-5-phenyltetrahydro-1,3-oxazin-2-one:NAD+ oxidoreductase | 4-Hydroxy-5-phenyltetrahydro-1,3-oxazin-2-one + NAD => 5-Phenyl-1,3-oxazinane-2,4-dione + NADH + H+ | cytosol | 1.1.1.1 | bmyo:BG05_2495 or btw:BF38_4662 | -
rxn11809_c: alcophosphamide:NAD+ oxidoreductase | NADH + H+ + Aldophosphamide <=> Alcophosphamide + NAD | cytosol | 1.1.1.1 | bmyo:BG05_2495 or btw:BF38_4662 | -